Thiamine diphosphate biosynthesis in [Clostridium] saccharolyticum WM1

Class: Cofactor biosynthesis. Proteins placed by automatic annotation (unreviewed entries).

Sub-pathway: 4-methyl-5-(2-phosphoethyl)-thiazole from 5-(2-hydroxyethyl)-4-methylthiazole
Step 1 of 1: hydroxyethylthiazole kinase (EC 2.7.1.50). Genes: thiM (Closa_3629, D9RAV5)
  5-(2-hydroxyethyl)-4-methylthiazole + ATP = 4-methyl-5-(2-phosphooxyethyl)-thiazole + ADP + H(+) [RHEA:24212]

Sub-pathway: thiamine phosphate from 4-amino-2-methyl-5-diphosphomethylpyrimidine and 4-methyl-5-(2-phosphoethyl)-thiazole
Step 1 of 1: thiamine phosphate synthase (EC 2.5.1.3). Genes: thiE (Closa_3630, D9RAV6)
  4-methyl-5-(2-phosphooxyethyl)-thiazole + 4-amino-2-methyl-5-(diphosphooxymethyl)pyrimidine + H(+) = thiamine phosphate + diphosphate [RHEA:22328]
  2-[(2R,5Z)-2-carboxy-4-methylthiazol-5(2H)-ylidene]ethyl phosphate + 4-amino-2-methyl-5-(diphosphooxymethyl)pyrimidine + 2 H(+) = thiamine phosphate + CO2 + diphosphate [RHEA:47844]
  2-(2-carboxy-4-methylthiazol-5-yl)ethyl phosphate + 4-amino-2-methyl-5-(diphosphooxymethyl)pyrimidine + 2 H(+) = thiamine phosphate + CO2 + diphosphate [RHEA:47848]

Not placed at a step:
Member: tRNA uracil 4-sulfurtransferase (EC 2.8.1.4). Genes: thiI (Closa_0889, D9R674)
  [ThiI sulfur-carrier protein]-S-sulfanyl-L-cysteine + a uridine in tRNA + 2 reduced [2Fe-2S]-[ferredoxin] + ATP + H(+) = [ThiI sulfur-carrier protein]-L-cysteine + a 4-thiouridine in tRNA + 2 oxidized [2Fe-2S]-[ferredoxin] + AMP + diphosphate [RHEA:24176]
  [ThiS sulfur-carrier protein]-C-terminal Gly-Gly-AMP + S-sulfanyl-L-cysteinyl-[cysteine desulfurase] + AH2 = [ThiS sulfur-carrier protein]-C-terminal-Gly-aminoethanethioate + L-cysteinyl-[cysteine desulfurase] + A + AMP + 2 H(+) [RHEA:43340]
Member: phosphomethylpyrimidine synthase (EC 4.1.99.17). Genes: thiC (Closa_3627, D9RAV3)
  5-amino-1-(5-phospho-beta-D-ribosyl)imidazole + S-adenosyl-L-methionine = 4-amino-2-methyl-5-(phosphooxymethyl)pyrimidine + CO + 5'-deoxyadenosine + formate + L-methionine + 3 H(+) [RHEA:24840]
